Steroid biosynthesis - Mycolicibacterium helvum
KEGG pathway mhev00100
Organism: Mycolicibacterium helvum (Prokaryotes > Bacteria > Actinomycetota > Mycolicibacterium)
Derived from the reference map by orthology, which does not show that the pathway is active here.
Class: Metabolism > Lipid metabolism

Reactions
* Obtusifoliol => 4alpha-Methyl-5alpha-ergosta-8,14,24(28)-trien-3beta-ol. Obtusifoliol + 3 [Reduced NADPH---hemoprotein reductase] + 3 Oxygen <=> 4alpha-Methyl-5alpha-ergosta-8,14,24(28)-trien-3beta-ol + Formate + 3 [Oxidized NADPH---hemoprotein reductase] + 4 H2O (R05731, EC 1.14.14.154). Catalysed by sterol 14alpha-demethylase: MHEL_28850, MHEL_39460.
* Lanosterol => 4,4-Dimethyl-5alpha-cholesta-8,14,24-trien-3beta-ol. Lanosterol + 3 [Reduced NADPH---hemoprotein reductase] + 3 Oxygen <=> 4,4-Dimethyl-5alpha-cholesta-8,14,24-trien-3beta-ol + Formate + 3 [Oxidized NADPH---hemoprotein reductase] + 4 H2O (R05640, EC 1.14.14.154). Catalysed by sterol 14alpha-demethylase: MHEL_28850, MHEL_39460.
* Lanosterol => 4,4-Dimethyl-5alpha-cholesta-8,14,24-trien-3beta-ol. Lanosterol + 6 Reduced ferredoxin + 6 H+ + 3 Oxygen <=> 4,4-Dimethyl-5alpha-cholesta-8,14,24-trien-3beta-ol + Formate + 6 Oxidized ferredoxin + 4 H2O (R12323, EC 1.14.15.36). Catalysed by sterol 14alpha-demethylase: MHEL_28850, MHEL_39460.

Compounds on the reference map, across all species
Cholesterol; trans,trans-Farnesyl diphosphate; Squalene; (S)-2,3-Epoxysqualene; 7-Dehydrocholesterol; Lathosterol; Calcidiol; Calcitriol; Ergosterol; Lanosterol; beta-Sitosterol; Campesterol; Desmosterol; Cycloartenol; Obtusifoliol; Cycloeucalenol; Cholesterol ester; Presqualene diphosphate; 5alpha-Cholest-8-en-3beta-ol; Fecosterol; 4alpha-Methylzymosterol; 7-Dehydrodesmosterol; 14-Demethyllanosterol; 24,25-Dihydrolanosterol; Zymosterol; 5alpha-Cholesta-7,24-dien-3beta-ol; Ergosta-5,7,22,24(28)-tetraen-3beta-ol; Vitamin D2; Stigmasterol; Vitamin D3; Secalciferol; Brassicasterol; Isofucosterol; 24-Methylidenecycloartanol; 4,4-Dimethyl-5alpha-cholesta-8,14,24-trien-3beta-ol; 4alpha-Methyl-5alpha-ergosta-8,14,24(28)-trien-3beta-ol; 24-Methylenelophenol; 24-Ethylidenelophenol; 4alpha-Methylfecosterol; Episterol; 5-Dehydroepisterol; 24-Methylenecholesterol; Delta7-Avenasterol; 5-Dehydroavenasterol; 4alpha-Methylzymosterol-4-carboxylate; 3-Keto-4-methylzymosterol; 4,4-Dimethyl-5alpha-cholesta-8-en-3beta-ol; Calcitetrol; 24-epi-Campesterol; 4alpha-Carboxy-5alpha-cholesta-8,24-dien-3beta-ol; 3beta-Hydroxy-4beta,14alpha-dimethyl-9beta,19-cyclo-5alpha-ergost-24(24(1))-en-4alpha-carboxylate; 3beta-Hydroxyergosta-7,24(24(1))-dien-4alpha-carboxylate; 4alpha-Carboxy-stigmasta-7,24(24(1))-dien-3beta-ol; Cycloeucalenone; Episterone; Avenastenone; Zymosterone

Related pathways
* Terpenoid backbone biosynthesis; Steroid degradation
